Pathway: Ubiquinone and other terpenoid-quinone biosynthesis - Guillardia theta
KEGG pathway gtt00130
Organism: Guillardia theta (Eukaryotes > Protists > other Eukaryota > Cryptomonads)
The steps and any description are KEGG's general ones. This genome's genes are matched to them by orthology.
Class: Metabolism > Metabolism of cofactors and vitamins

Ubiquinone (UQ), also called coenzyme Q, and plastoquinone (PQ) are electron carriers in oxidative phosphorylation and photosynthesis, respectively. The quinoid nucleus of ubiquinone is derived from the shikimate pathway; 4-hydroxybenzoate is directly formed from chorismate in bacteria, while it can be formed from either chorismate or tyrosine in yeast. The following biosynthesis of terpenoid moiety involves reactions of prenylation, decarboxylation, and three hydroxylations alternating with three methylations. The order of these reactions are somewhat different between bacteria and yeast. Phylloquinone (vitamin K1), menaquinone (vitamin K2), and tocopherol (vitamin E) are fat-soluble vitamins. Phylloquinone is a compound present in all photosynthetic plants serving as a cofactor for photosystem I-mediated electron transport. Menaquinone is an obligatory component of the electron-transfer pathway in bacteria.

Plastoquinone biosynthesis, homogentisate + solanesyl-PP => plastoquinol (module M00933, complete in this genome):
1) Homogentisate + all-trans-Nonaprenyl diphosphate => 2-Methyl-6-solanyl-1,4-benzoquinol. Homogentisate + all-trans-Nonaprenyl diphosphate <=> 2-Methyl-6-solanyl-1,4-benzoquinol + Diphosphate + CO2 (R08782, EC 2.5.1.117). Catalysed by homogentisate solanesyltransferase: GUITHDRAFT_157479.
2) 2-Methyl-6-solanyl-1,4-benzoquinol => Plastoquinol-9. S-Adenosyl-L-methionine + 2-Methyl-6-solanyl-1,4-benzoquinol <=> S-Adenosyl-L-homocysteine + Plastoquinol-9 (R10709, EC 2.1.1.295). Catalysed by MPBQ/MSBQ methyltransferase: GUITHDRAFT_65997; MPBQ/MSBQ methyltransferase: GUITHDRAFT_91786.

Tocopherol/tocotorienol biosynthesis, homogentisate + phytyl/geranylgeranyl-PP => tocopherol/tocotorienol (module M00112, partly present):
1) Phytyl diphosphate + Homogentisate => 2-Methyl-6-phytylquinol. Phytyl diphosphate + Homogentisate <=> 2-Methyl-6-phytylquinol + Diphosphate + CO2 (R07500, EC 2.5.1.115). Catalysed by homogentisate phytyltransferase / homogentisate geranylgeranyltransferase: GUITHDRAFT_52966.
2) 2-Methyl-6-phytylquinol => 2,3-Dimethyl-5-phytylquinol. 2-Methyl-6-phytylquinol + S-Adenosyl-L-methionine <=> 2,3-Dimethyl-5-phytylquinol + S-Adenosyl-L-homocysteine (R07501, EC 2.1.1.295). Catalysed by MPBQ/MSBQ methyltransferase: GUITHDRAFT_65997; MPBQ/MSBQ methyltransferase: GUITHDRAFT_91786.
3) 2,3-Dimethyl-5-phytylquinol => gamma-Tocopherol. Reaction R07502. No gene is listed for this step.
4) gamma-Tocopherol => alpha-Tocopherol. S-Adenosyl-L-methionine + gamma-Tocopherol <=> S-Adenosyl-L-homocysteine + alpha-Tocopherol (R07236, EC 2.1.1.95). Catalysed by tocopherol O-methyltransferase: GUITHDRAFT_71036.
5) From the product of step 1: 2-Methyl-6-phytylquinol => delta-Tocopherol. Reaction R07503. No gene is listed for this step.
6) delta-Tocopherol => beta-Tocopherol. delta-Tocopherol + S-Adenosyl-L-methionine <=> beta-Tocopherol + S-Adenosyl-L-homocysteine (R07504, EC 2.1.1.95). Catalysed by tocopherol O-methyltransferase: GUITHDRAFT_71036.
7) From the substrate of step 1: Geranylgeranyl diphosphate + Homogentisate => 6-Geranylgeranyl-2-methylbenzene-1,4-diol. Geranylgeranyl diphosphate + Homogentisate <=> Diphosphate + 6-Geranylgeranyl-2-methylbenzene-1,4-diol + CO2 (R10708, EC 2.5.1.116). Catalysed by homogentisate phytyltransferase / homogentisate geranylgeranyltransferase: GUITHDRAFT_52966.
8) 6-Geranylgeranyl-2-methylbenzene-1,4-diol => 6-Geranylgeranyl-2,3-dimethylbenzene-1,4-diol. S-Adenosyl-L-methionine + 6-Geranylgeranyl-2-methylbenzene-1,4-diol <=> S-Adenosyl-L-homocysteine + 6-Geranylgeranyl-2,3-dimethylbenzene-1,4-diol (R10710, EC 2.1.1.295). Catalysed by MPBQ/MSBQ methyltransferase: GUITHDRAFT_65997; MPBQ/MSBQ methyltransferase: GUITHDRAFT_91786.
9) 6-Geranylgeranyl-2,3-dimethylbenzene-1,4-diol => gamma-Tocotrienol. Reaction R10624. No gene is listed for this step.
10) gamma-Tocotrienol => alpha-Tocotrienol. S-Adenosyl-L-methionine + gamma-Tocotrienol <=> S-Adenosyl-L-homocysteine + alpha-Tocotrienol (R10491, EC 2.1.1.95). Catalysed by tocopherol O-methyltransferase: GUITHDRAFT_71036.
11) From the product of step 7: 6-Geranylgeranyl-2-methylbenzene-1,4-diol => delta-Tocotrienol. Reaction R10623. No gene is listed for this step.
12) delta-Tocotrienol => beta-Tocotrienol. S-Adenosyl-L-methionine + delta-Tocotrienol <=> S-Adenosyl-L-homocysteine + beta-Tocotrienol (R10492, EC 2.1.1.95). Catalysed by tocopherol O-methyltransferase: GUITHDRAFT_71036.

Further reactions:
* Chorismate <=> Isochorismate (R01717, EC 5.4.4.2). Catalysed by menaquinone-specific isochorismate synthase: GUITHDRAFT_72190.
* 4-Hydroxybenzoate + all-trans-Polyprenyl diphosphate => 4-Hydroxy-3-polyprenylbenzoate. all-trans-Polyprenyl diphosphate + 4-Hydroxybenzoate <=> 4-Hydroxy-3-polyprenylbenzoate + Diphosphate (R05000, EC 2.5.1.39). Catalysed by 4-hydroxybenzoate polyprenyltransferase: GUITHDRAFT_158409.
* 3-Methoxy-4-hydroxy-5-polyprenylbenzoate => 2-Polyprenyl-6-methoxyphenol. 3-Methoxy-4-hydroxy-5-polyprenylbenzoate <=> 2-Polyprenyl-6-methoxyphenol + CO2 (R08772, EC 4.1.1.130). Catalysed by 4-hydroxy-3-methoxy-5-polyprenylbenzoate decarboxylase: GUITHDRAFT_114359.
* 2-Methoxy-6-all-trans-polyprenyl-1,4-benzoquinol => 5-Methoxy-2-methyl-3-(all-trans-polyprenyl)benzene-1,4-diol. S-Adenosyl-L-methionine + 2-Methoxy-6-all-trans-polyprenyl-1,4-benzoquinol <=> S-Adenosyl-L-homocysteine + 5-Methoxy-2-methyl-3-(all-trans-polyprenyl)benzene-1,4-diol (R09737, EC 2.1.1.201). Catalysed by 2-methoxy-6-polyprenyl-1,4-benzoquinol methylase: GUITHDRAFT_160012.
* Vitamin K1 epoxide => Phylloquinone. Phylloquinone + Oxidized dithiothreitol + H2O <=> Vitamin K1 epoxide + Dithiothreitol (R03511, EC 1.17.4.4). Catalysed by vitamin-K-epoxide reductase (warfarin-sensitive): GUITHDRAFT_106868.
* 2,3-Epoxymenaquinone => Menaquinone. 2,3-Epoxymenaquinone + Dithiothreitol <=> Menaquinone + Oxidized dithiothreitol + H2O (R09992, EC 1.17.4.4). Catalysed by vitamin-K-epoxide reductase (warfarin-sensitive): GUITHDRAFT_106868.
* 3-(4-Hydroxyphenyl)pyruvate => Homogentisate. 3-(4-Hydroxyphenyl)pyruvate + Oxygen <=> Homogentisate + CO2 (R02521, EC 1.13.11.27). Catalysed by 4-hydroxyphenylpyruvate dioxygenase: GUITHDRAFT_158976.
* 2-Polyprenyl-6-methoxy-1,4-benzoquinone + S-Adenosyl-L-methionine <=> 2-Polyprenyl-3-methyl-6-methoxy-1,4-benzoquinone + S-Adenosyl-L-homocysteine (R08774). Catalysed by 2-methoxy-6-polyprenyl-1,4-benzoquinol methylase: GUITHDRAFT_160012.

Modules complete in this genome:
* Plastoquinone biosynthesis, homogentisate + solanesyl-PP => plastoquinol (M00933)
